A KEGG organism pathway
Organism: Candidatus Nanopelagicus limnae (Prokaryotes > Bacteria > Actinomycetota > Nanopelagicus)
Genes are placed on KEGG's reference pathway by orthology. The organism may not use every step.

Genes:
B1s21122_03465: 16S ribosomal RNA [K01977]
B1s21122_03460: 23S ribosomal RNA [K01980]
rrf (B1s21122_03455): 5S ribosomal RNA [K01985]
B1s21122_03660: small subunit ribosomal protein S1 [K02945]
rpsB (B1s21122_04515): small subunit ribosomal protein S2 [K02967]
B1s21122_00850: small subunit ribosomal protein S3 [K02982]
B1s21122_00950: small subunit ribosomal protein S4 [K02986]
B1s21122_00905: small subunit ribosomal protein S5 [K02988]
B1s21122_00235: small subunit ribosomal protein S6 [K02990]
B1s21122_00800: small subunit ribosomal protein S7 [K02992]
B1s21122_00890: small subunit ribosomal protein S8 [K02994]
B1s21122_00975: small subunit ribosomal protein S9 [K02996]
B1s21122_00815: small subunit ribosomal protein S10 [K02946]
B1s21122_00945: small subunit ribosomal protein S11 [K02948]
B1s21122_00795: small subunit ribosomal protein S12 [K02950]
B1s21122_00940: small subunit ribosomal protein S13 [K02952]
B1s21122_00885: small subunit ribosomal protein S14 [K02954]
B1s21122_04380: small subunit ribosomal protein S15 [K02956]
B1s21122_04030: small subunit ribosomal protein S16 [K02959]
B1s21122_00865: small subunit ribosomal protein S17 [K02961]
rpsR (B1s21122_00245): 30S ribosomal protein S18 [K02963]
B1s21122_00840: small subunit ribosomal protein S19 [K02965]
B1s21122_04215: small subunit ribosomal protein S20 [K02968]
B1s21122_00760: large subunit ribosomal protein L1 [K02863]
B1s21122_00835: large subunit ribosomal protein L2 [K02886]
B1s21122_00820: large subunit ribosomal protein L3 [K02906]
B1s21122_00825: large subunit ribosomal protein L4 [K02926]
B1s21122_00880: large subunit ribosomal protein L5 [K02931]
B1s21122_00895: large subunit ribosomal protein L6 [K02933]
B1s21122_00250: large subunit ribosomal protein L9 [K02939]
B1s21122_00765: large subunit ribosomal protein L10 [K02864]
rplK (B1s21122_00755): large subunit ribosomal protein L11 [K02867]
B1s21122_00770: large subunit ribosomal protein L7/L12 [K02935]
B1s21122_00970: large subunit ribosomal protein L13 [K02871]
B1s21122_00870: large subunit ribosomal protein L14 [K02874]
B1s21122_00915: large subunit ribosomal protein L15 [K02876]
B1s21122_00855: large subunit ribosomal protein L16 [K02878]
B1s21122_00960: large subunit ribosomal protein L17 [K02879]
B1s21122_00900: large subunit ribosomal protein L18 [K02881]
B1s21122_02445: large subunit ribosomal protein L19 [K02884]
B1s21122_03510: large subunit ribosomal protein L20 [K02887]
rplU (B1s21122_04600): large subunit ribosomal protein L21 [K02888]
B1s21122_00845: large subunit ribosomal protein L22 [K02890]
B1s21122_00830: large subunit ribosomal protein L23 [K02892]
B1s21122_00875: large subunit ribosomal protein L24 [K02895]
B1s21122_05520: large subunit ribosomal protein L25 [K02897]
B1s21122_04595: large subunit ribosomal protein L27 [K02899]
rpmB (B1s21122_06340): 50S ribosomal protein L28 [K02902]
B1s21122_00860: large subunit ribosomal protein L29 [K02904]
B1s21122_00910: large subunit ribosomal protein L30 [K02907]
B1s21122_05105: large subunit ribosomal protein L31 [K02909]
B1s21122_06345: 50S ribosomal protein L32 [K02911]
rpmG (B1s21122_00720): large subunit ribosomal protein L33 [K02913]
B1s21122_00135: large subunit ribosomal protein L34 [K02914]
rpmI (B1s21122_03515): large subunit ribosomal protein L35 [K02916]
B1s21122_06355: 50S ribosomal protein L36 [K02919]

This pathway is Ribosome - Candidatus Nanopelagicus limnae.
KEGG pathway abam03010
Class: Genetic Information Processing > Translation
